One subsystem of EMBL GEMs Paenibacillus gorillae, a genome-scale metabolic model of Paenibacillus gorillae: 96 reactions and 15 genes.
The model file names no subsystems; reactions are grouped by the subsystem or pathway that their identifiers have in BiGG, VMH, KEGG or MetaCyc, so a group may be only a fragment of its pathway.

1. 2-acyl-glycerophospho-ethanolamine acyltransferase (n-C14:0)
   2-Acyl-sn-glycero-3-phosphoethanolamine (n-C14:0) + ATP + Tetradecanoate (n-C14:0) -> AMP + Phosphatidylethanolamine (ditetradecanoyl, n-C14:0) + Diphosphate  (cytosol)

2. Acyl-(acyl carrier protein):phosphate acyltransferase (C12:0)
   Dodecanoyl-ACP (n-C12:0ACP) + H+ + Phosphate -> Acyl carrier protein + Dodecanoly-phosphate (n-C12:0)  (cytosol)
   Genes: WP_042160387.1

3. Acyl-phosphate:glycerol-3-phosphate acyltransferase (C12:0)
   Dodecanoly-phosphate (n-C12:0) + Glycerol 3-phosphate -> 1-dodecanoyl-sn-glycerol 3-phosphate + H+ + Phosphate  (cytosol)
   Genes: WP_042162683.1 or WP_042163196.1

4. 1-tetradecanoyl-sn-glycerol 3-phosphate O-acyltransferase (n-C12:0), EC 2.3.1.51
   1-dodecanoyl-sn-glycerol 3-phosphate + Dodecanoyl-ACP (n-C12:0ACP) -> Acyl carrier protein + 1,2-didodecanoyl-sn-glycerol 3-phosphate  (cytosol)

5. CDP-diacylglycerol synthetase (n-C12:0), EC 2.7.7.41
   CTP + H+ + 1,2-didodecanoyl-sn-glycerol 3-phosphate -> CDP-1,2-didodecanoylglycerol + Diphosphate  (cytosol)
   Genes: WP_042160569.1

6. Phosphatidylglycerol synthase (n-C12:0), EC 2.7.8.5
   CDP-1,2-didodecanoylglycerol + Glycerol 3-phosphate -> CMP + H+ + Phosphatidylglycerophosphate (didodecanoyl, n-C12:0)  (cytosol)

7. Phosphatidylglycerol phosphate phosphatase (n-C14:0), EC 3.1.3.27
   H2O + Phosphatidylglycerophosphate (didodecanoyl, n-C12:0) -> Phosphatidylglycerol (didodecanoyl, n-C12:0) + Phosphate  (cytosol)

8. Phosphatidylserine syntase (n-C12:0), EC 2.7.8.8
   CDP-1,2-didodecanoylglycerol + L-Serine -> CMP + H+ + Phosphatidylserine (didodecanoyl, n-C12:0)  (cytosol)

9. Phosphatidylserine decarboxylase (n-C12:0), EC 4.1.1.65
   H+ + Phosphatidylserine (didodecanoyl, n-C12:0) -> CO2 + Phosphatidylethanolamine (didodecanoyl, n-C12:0)  (cytosol)
   Genes: WP_042163817.1

10. Acyl-(acyl carrier protein):phosphate acyltransferase (C14:0)
   H+ + Myristoyl-ACP (n-C14:0ACP) + Phosphate -> Acyl carrier protein + Tetradecanoyl-phosphate (n-C14:0)  (cytosol)
   Genes: WP_042160387.1

11. Acyl-phosphate:glycerol-3-phosphate acyltransferase (C14:0)
   Glycerol 3-phosphate + Tetradecanoyl-phosphate (n-C14:0) -> 1-tetradecanoyl-sn-glycerol 3-phosphate + H+ + Phosphate  (cytosol)
   Genes: WP_042162683.1 or WP_042163196.1

12. 1-tetradecanoyl-sn-glycerol 3-phosphate O-acyltransferase (n-C14:0), EC 2.3.1.51
   1-tetradecanoyl-sn-glycerol 3-phosphate + Myristoyl-ACP (n-C14:0ACP) -> Acyl carrier protein + 1,2-ditetradecanoyl-sn-glycerol 3-phosphate  (cytosol)

13. CDP-diacylglycerol synthetase (n-C14:0), EC 2.7.7.41
   CTP + H+ + 1,2-ditetradecanoyl-sn-glycerol 3-phosphate -> CDP-1,2-ditetradecanoylglycerol + Diphosphate  (cytosol)
   Genes: WP_042160569.1

14. Phosphatidylglycerol synthase (n-C14:0)
   CDP-1,2-ditetradecanoylglycerol + Glycerol 3-phosphate -> CMP + H+ + Phosphatidylglycerophosphate (ditetradecanoyl, n-C14:0)  (cytosol)

15. Phosphatidylserine syntase (n-C14:0)
   CDP-1,2-ditetradecanoylglycerol + L-Serine -> CMP + H+ + Phosphatidylserine (ditetradecanoyl, n-C14:0)  (cytosol)

16. Phosphatidylserine decarboxylase (n-C14:0)
   H+ + Phosphatidylserine (ditetradecanoyl, n-C14:0) -> CO2 + Phosphatidylethanolamine (ditetradecanoyl, n-C14:0)  (cytosol)

17. Acyl-(acyl carrier protein):phosphate acyltransferase (C14:1)
   H+ + Phosphate + Cis-tetradec-7-enoyl-[acyl-carrier protein] (n-C14:1) -> Acyl carrier protein + Tetradecanoyl-phosphate (n-C14:1)  (cytosol)
   Genes: WP_042160387.1

18. Acylphosphatase (C14:1)
   H2O + Tetradecanoyl-phosphate (n-C14:1) -> 2 H+ + Phosphate + Tetradecenoate (n-C14:1)  (cytosol)

19. 2-acyl-glycerophospho-ethanolamine acyltransferase (n-C14:1)
   2-Acyl-sn-glycero-3-phosphoethanolamine (n-C14:1) + ATP + Tetradecenoate (n-C14:1) -> AMP + Phosphatidylethanolamine (ditetradec-7-enoyl, n-C14:1) + Diphosphate  (cytosol)

20. Acyl-(acyl carrier protein):phosphate acyltransferase (C16:0)
   H+ + Palmitoyl-ACP (n-C16:0ACP) + Phosphate -> Acyl carrier protein + Hexadecanoyl-phosphate (n-C16:0)  (cytosol)
   Genes: WP_042160387.1

21. Acyl-phosphate:glycerol-3-phosphate acyltransferase (C16:0)
   Glycerol 3-phosphate + Hexadecanoyl-phosphate (n-C16:0) -> 1-hexadecanoyl-sn-glycerol 3-phosphate + H+ + Phosphate  (cytosol)
   Genes: WP_042162683.1 or WP_042163196.1

22. 1-hexadecanoyl-sn-glycerol 3-phosphate O-acyltransferase (n-C16:0), EC 2.3.1.51
   1-hexadecanoyl-sn-glycerol 3-phosphate + Palmitoyl-ACP (n-C16:0ACP) -> Acyl carrier protein + 1,2-dihexadecanoyl-sn-glycerol 3-phosphate  (cytosol)
   Genes: WP_042162593.1

23. CDP-diacylglycerol synthetase (n-C16:0), EC 2.7.7.41
   CTP + H+ + 1,2-dihexadecanoyl-sn-glycerol 3-phosphate -> CDP-1,2-dihexadecanoylglycerol + Diphosphate  (cytosol)
   Genes: WP_042160569.1

24. CDPPT160
   CDP-1,2-dihexadecanoylglycerol + Myo-Inositol -> CMP + H+ + Phosphatidyl 1D myo inositol  (cytosol)

25. Phosphatidylserine syntase (n-C16:0), EC 2.7.8.8
   CDP-1,2-dihexadecanoylglycerol + L-Serine -> CMP + H+ + Phosphatidylserine (dihexadecanoyl, n-C16:0)  (cytosol)

26. Phosphatidylserine decarboxylase (n-C16:0), EC 4.1.1.65
   H+ + Phosphatidylserine (dihexadecanoyl, n-C16:0) -> CO2 + Phosphatidylethanolamine (dihexadecanoyl, n-C16:0)  (cytosol)
   Genes: WP_042163817.1

27. Acyl-(acyl carrier protein):phosphate acyltransferase (C16:1)
   H+ + Cis-hexadec-9-enoyl-[acyl-carrier protein] (n-C16:1) + Phosphate -> Acyl carrier protein + Hexadecanoyl-phosphate (n-C16:1)  (cytosol)
   Genes: WP_042160387.1

28. Acyl-phosphate:glycerol-3-phosphate acyltransferase (C16:1)
   Glycerol 3-phosphate + Hexadecanoyl-phosphate (n-C16:1) -> 1-hexadec-9-enoyl-sn-glycerol 3-phosphate + H+ + Phosphate  (cytosol)
   Genes: WP_042162683.1 or WP_042163196.1

29. 1-hexadec-7-enoyl-sn-glycerol 3-phosphate O-acyltransferase (n-C16:1), EC 2.3.1.51
   1-hexadec-9-enoyl-sn-glycerol 3-phosphate + Cis-hexadec-9-enoyl-[acyl-carrier protein] (n-C16:1) -> Acyl carrier protein + 1,2-dihexadec-9-enoyl-sn-glycerol 3-phosphate  (cytosol)
   Genes: WP_042162593.1

30. CDP-diacylglycerol synthetase (n-C16:1), EC 2.7.7.41
   CTP + H+ + 1,2-dihexadec-9-enoyl-sn-glycerol 3-phosphate -> CDP-1,2-dihexadec-9-enoylglycerol + Diphosphate  (cytosol)
   Genes: WP_042160569.1

31. Phosphatidylserine syntase (n-C16:1), EC 2.7.8.8
   CDP-1,2-dihexadec-9-enoylglycerol + L-Serine -> CMP + H+ + Phosphatidylserine (dihexadec-9-enoyl, n-C16:1)  (cytosol)

32. Phosphatidylserine decarboxylase (n-C16:1), EC 4.1.1.65
   H+ + Phosphatidylserine (dihexadec-9-enoyl, n-C16:1) -> CO2 + Phosphatidylethanolamine (dihexadec-9enoyl, n-C16:1)  (cytosol)
   Genes: WP_042163817.1

33. Acyl-(acyl carrier protein):phosphate acyltransferase (C18:0)
   H+ + Octadecanoyl-ACP (n-C18:0ACP) + Phosphate -> Acyl carrier protein + Octadecanoyl-phosphate (n-C18:0)  (cytosol)
   Genes: WP_042160387.1

34. Acyl-phosphate:glycerol-3-phosphate acyltransferase (C18:0)
   Glycerol 3-phosphate + Octadecanoyl-phosphate (n-C18:0) -> 1-octadecanoyl-sn-glycerol 3-phosphate + H+ + Phosphate  (cytosol)
   Genes: WP_042162683.1 or WP_042163196.1

35. 1-octadecanoyl-sn-glycerol 3-phosphate O-acyltransferase (n-C18:0), EC 2.3.1.51
   1-octadecanoyl-sn-glycerol 3-phosphate + Octadecanoyl-ACP (n-C18:0ACP) -> Acyl carrier protein + 1,2-dioctadecanoyl-sn-glycerol 3-phosphate  (cytosol)
   Genes: WP_042162593.1

36. CDP-diacylglycerol synthetase (n-C18:0), EC 2.7.7.41
   CTP + H+ + 1,2-dioctadecanoyl-sn-glycerol 3-phosphate -> CDP-1,2-dioctadecanoylglycerol + Diphosphate  (cytosol)
   Genes: WP_042160569.1

37. Phosphatidylserine syntase (n-C18:0), EC 2.7.8.8
   CDP-1,2-dioctadecanoylglycerol + L-Serine -> CMP + H+ + Phosphatidylserine (dioctadecanoyl, n-C18:0)  (cytosol)

38. Phosphatidylserine decarboxylase (n-C18:0), EC 4.1.1.65
   H+ + Phosphatidylserine (dioctadecanoyl, n-C18:0) -> CO2 + Phosphatidylethanolamine (dioctadecanoyl, n-C18:0)  (cytosol)
   Genes: WP_042163817.1

39. Acyl-(acyl carrier protein):phosphate acyltransferase (C18:1)
   H+ + Cis-octadec-11-enoyl-[acyl-carrier protein] (n-C18:1) + Phosphate -> Acyl carrier protein + Octadecanoyl-phosphate (n-C18:1)  (cytosol)
   Genes: WP_042160387.1

40. Acyl-phosphate:glycerol-3-phosphate acyltransferase (C18:1)
   Glycerol 3-phosphate + Octadecanoyl-phosphate (n-C18:1) -> 1-octadec-11-enoyl-sn-glycerol 3-phosphate + H+ + Phosphate  (cytosol)
   Genes: WP_042162683.1 or WP_042163196.1

41. 1-octadec-7-enoyl-sn-glycerol 3-phosphate O-acyltransferase (n-C18:1), EC 2.3.1.51
   1-octadec-11-enoyl-sn-glycerol 3-phosphate + Cis-octadec-11-enoyl-[acyl-carrier protein] (n-C18:1) -> Acyl carrier protein + 1,2-dioctadec-11-enoyl-sn-glycerol 3-phosphate  (cytosol)
   Genes: WP_042162593.1

42. CDP-diacylglycerol synthetase (n-C18:1), EC 2.7.7.41
   CTP + H+ + 1,2-dioctadec-11-enoyl-sn-glycerol 3-phosphate -> CDP-1,2-dioctadec-11-enoylglycerol + Diphosphate  (cytosol)
   Genes: WP_042160569.1

43. Phosphatidylglycerol synthase (n-C18:1), EC 2.7.8.5
   CDP-1,2-dioctadec-11-enoylglycerol + Glycerol 3-phosphate -> CMP + H+ + Phosphatidylglycerophosphate (dioctadec-11-enoyl, n-C18:1)  (cytosol)

44. Phosphatidylserine syntase (n-C18:1), EC 2.7.8.8
   CDP-1,2-dioctadec-11-enoylglycerol + L-Serine -> CMP + H+ + Phosphatidylserine (dioctadec-11-enoyl, n-C18:1)  (cytosol)

45. Phosphatidylserine decarboxylase (n-C18:1), EC 4.1.1.65
   H+ + Phosphatidylserine (dioctadec-11-enoyl, n-C18:1) -> CO2 + Phosphatidylethanolamine (dioctadec-11-enoyl, n-C18:1)  (cytosol)
   Genes: WP_042163817.1

46. Diacylglycerol kinase (n-C12:0)
   1,2-Diacyl-sn-glycerol (didodecanoyl, n-C12:0) + ATP -> ADP + H+ + 1,2-didodecanoyl-sn-glycerol 3-phosphate  (cytosol)
   Genes: WP_042162762.1

47. Diacylglycerol kinase (n-C14:0)
   1,2-Diacyl-sn-glycerol (ditetradecanoyl, n-C14:0) + ATP -> ADP + H+ + 1,2-ditetradecanoyl-sn-glycerol 3-phosphate  (cytosol)
   Genes: WP_042162762.1

48. Diacylglycerol kinase (n-C14:1)
   1,2-Diacyl-sn-glycerol (ditetradec-7-enoyl, n-C14:1) + ATP -> ADP + H+ + 1,2-ditetradec-7-enoyl-sn-glycerol 3-phosphate  (cytosol)
   Genes: WP_042162762.1

49. Diacylglycerol kinase (n-C16:0), EC 2.7.1.107
   1,2-Diacyl-sn-glycerol (dihexadecanoyl, n-C16:0) + ATP -> ADP + H+ + 1,2-dihexadecanoyl-sn-glycerol 3-phosphate  (cytosol)
   Genes: WP_042162762.1

50. Diacylglycerol kinase (n-C18:1)
   1,2-Diacyl-sn-glycerol (dioctadec-11-enoyl, n-C18:1) + ATP -> ADP + H+ + 1,2-dioctadec-11-enoyl-sn-glycerol 3-phosphate  (cytosol)
   Genes: WP_042162762.1

51. Glycerophosphodiester phosphodiesterase (Glycerophosphoserine), EC 3.1.4.46
   Glycerophosphoserine + H2O -> Glycerol 3-phosphate + H+ + L-Serine  (cytosol)
   Genes: WP_042161718.1 or WP_042162873.1 or WP_042166146.1 or WP_081735445.1

52. Glycerol-3-phosphate acyltransferase (C12:0), EC 2.3.1.15
   Dodecanoyl-ACP (n-C12:0ACP) + Glycerol 3-phosphate -> 1-dodecanoyl-sn-glycerol 3-phosphate + Acyl carrier protein  (cytosol)
   Genes: WP_042160387.1

53. Glycerol-3-phosphate acyltransferase (C14:0), EC 2.3.1.15
   Glycerol 3-phosphate + Myristoyl-ACP (n-C14:0ACP) -> 1-tetradecanoyl-sn-glycerol 3-phosphate + Acyl carrier protein  (cytosol)
   Genes: WP_042160387.1

54. Glycerol-3-phosphate acyltransferase (C16:0), EC 2.3.1.15
   Glycerol 3-phosphate + Palmitoyl-ACP (n-C16:0ACP) -> 1-hexadecanoyl-sn-glycerol 3-phosphate + Acyl carrier protein  (cytosol)
   Genes: WP_042160387.1

55. Glycerol-3-phosphate acyltransferase (C16:1), EC 2.3.1.15
   Glycerol 3-phosphate + Cis-hexadec-9-enoyl-[acyl-carrier protein] (n-C16:1) -> 1-hexadec-9-enoyl-sn-glycerol 3-phosphate + Acyl carrier protein  (cytosol)
   Genes: WP_042160387.1

56. Glycerol-3-phosphate acyltransferase (C18:0), EC 2.3.1.15
   Glycerol 3-phosphate + Octadecanoyl-ACP (n-C18:0ACP) -> 1-octadecanoyl-sn-glycerol 3-phosphate + Acyl carrier protein  (cytosol)
   Genes: WP_042160387.1

57. Glycerol-3-phosphate acyltransferase (C18:1), EC 2.3.1.15
   Glycerol 3-phosphate + Cis-octadec-11-enoyl-[acyl-carrier protein] (n-C18:1) -> 1-octadec-11-enoyl-sn-glycerol 3-phosphate + Acyl carrier protein  (cytosol)
   Genes: WP_042160387.1

58. Glycerol-3-phosphate dehydrogenase (NAD), EC 1.1.1.94
   Glycerol 3-phosphate + NAD+ <-> Dihydroxyacetone phosphate + H+ + NADH  (cytosol)
   Genes: WP_042162121.1 or WP_042162589.1

59. Glycerol 3 phosphate dehydrogenase  menaquinone 7
   Glycerol 3-phosphate + Menaquinone 7 -> Dihydroxyacetone phosphate + Menaquinol 7  (cytosol)
   Genes: WP_042166169.1

60. Glycerophosphodiester phosphodiesterase (Glycerophosphoinositol), EC 3.1.4.44
   Sn-Glycero-3-phospho-1-inositol + H2O -> Glycerol 3-phosphate + H+ + Myo-Inositol  (cytosol)
   Genes: WP_042161718.1 or WP_042162873.1 or WP_042166146.1 or WP_081735445.1

61. Lysophospholipase L2 (2-acylglycerophosphotidate, n-C16:1)
   2-hexadec-9-enoyl-sn-glycerol 3-phosphate + H2O -> Glycerol 3-phosphate + 2 H+ + Hexadecenoate (n-C16:1)  (cytosol)

62. Lysophospholipase L2 (2-acylglycerophosphotidate, n-C18:1)
   2-octadec-11-enoyl-sn-glycerol 3-phosphate + H2O -> Glycerol 3-phosphate + 2 H+ + Octadecenoate (n-C18:1)  (cytosol)

63. Lysophospholipase L2 (2-acylglycerophosphoethanolamine, n-C12:0)
   2-Acyl-sn-glycero-3-phosphoethanolamine (n-C12:0) + H2O -> Dodecanoate (n-C12:0) + Sn-Glycero-3-phosphoethanolamine + H+  (cytosol)

64. Glycerophosphodiester phosphodiesterase (Glycerophosphoethanolamine), EC 3.1.4.46
   Sn-Glycero-3-phosphoethanolamine + H2O -> Ethanolamine + Glycerol 3-phosphate + H+  (cytosol)
   Genes: WP_042161718.1 or WP_042162873.1 or WP_042166146.1 or WP_081735445.1

65. Lysophospholipase L2 (2-acylglycerophosphoethanolamine, n-C16:0), EC 3.1.1.5
   2-Acyl-sn-glycero-3-phosphoethanolamine (n-C16:0) + H2O -> Sn-Glycero-3-phosphoethanolamine + H+ + Hexadecanoate (n-C16:0)  (cytosol)
   Genes: WP_042165935.1

66. Lysophospholipase L2 (2-acylglycerophosphoethanolamine, n-C16:1)
   2-Acyl-sn-glycero-3-phosphoethanolamine (n-C16:1) + H2O -> Sn-Glycero-3-phosphoethanolamine + H+ + Hexadecenoate (n-C16:1)  (cytosol)

67. Lysophospholipase L2 (2-acylglycerophosphoethanolamine, n-C18:0), EC 3.1.1.5
   2-Acyl-sn-glycero-3-phosphoethanolamine (n-C18:0) + H2O -> Sn-Glycero-3-phosphoethanolamine + H+ + Octadecanoate (n-C18:0)  (cytosol)
   Genes: WP_042165935.1

68. Lysophospholipase L2 (2-acylglycerophosphoethanolamine, n-C18:1)
   2-Acyl-sn-glycero-3-phosphoethanolamine (n-C18:1) + H2O -> Sn-Glycero-3-phosphoethanolamine + H+ + Octadecenoate (n-C18:1)  (cytosol)

69. Lysophospholipase L2 (2-acylglycerophosphoglycerol, n-C12:0)
   2-Acyl-sn-glycero-3-phosphoglycerol (n-C12:0) + H2O -> Dodecanoate (n-C12:0) + Glycerophosphoglycerol + H+  (cytosol)

70. Glycerophosphodiester phosphodiesterase (Glycerophosphoglycerol), EC 3.1.4.46
   Glycerophosphoglycerol + H2O -> Glycerol + Glycerol 3-phosphate + H+  (cytosol)
   Genes: WP_042161718.1 or WP_042162873.1 or WP_042166146.1 or WP_081735445.1

71. Phosphatidate phosphatase (periplasmic, n-C12:0)
   H2O + 1,2-didodecanoyl-sn-glycerol 3-phosphate -> 1,2-Diacyl-sn-glycerol (didodecanoyl, n-C12:0) + Phosphate  (periplasm)

72. Phosphatidate phosphatase (periplasmic, n-C14:0)
   H2O + 1,2-ditetradecanoyl-sn-glycerol 3-phosphate -> 1,2-Diacyl-sn-glycerol (ditetradecanoyl, n-C14:0) + Phosphate  (periplasm)

73. Phosphatidate phosphatase (periplasmic, n-C14:1)
   H2O + 1,2-ditetradec-7-enoyl-sn-glycerol 3-phosphate -> 1,2-Diacyl-sn-glycerol (ditetradec-7-enoyl, n-C14:1) + Phosphate  (periplasm)

74. Phosphatidate phosphatase (periplasmic, n-C18:1)
   H2O + 1,2-dioctadec-11-enoyl-sn-glycerol 3-phosphate -> 1,2-Diacyl-sn-glycerol (dioctadec-11-enoyl, n-C18:1) + Phosphate  (periplasm)

75. Phosphatidylglycerol phosphate phosphatase (periplasm, n-C14:0)
   H2O + Phosphatidylglycerophosphate (ditetradecanoyl, n-C14:0) -> Phosphatidylglycerol (ditetradecanoyl, n-C14:0) + Phosphate  (periplasm)

76. Phospholipase A2 (phosphatidylglycerol, n-C14:0) (periplasm)
   H2O + Phosphatidylglycerol (ditetradecanoyl, n-C14:0) -> 1-Acyl-sn-glycero-3-phosphoglycerol (n-C14:0) + H+ + Tetradecanoate (n-C14:0)  (periplasm)

77. Lysophospholipase L1 (2-acylglycerophosphoglycerol, n-C14:0) (periplasm)
   1-Acyl-sn-glycero-3-phosphoglycerol (n-C14:0) + H2O -> Glycerophosphoglycerol + H+ + Tetradecanoate (n-C14:0)  (periplasm)

78. Phosphatidylglycerol phosphate phosphatase (periplasm, n-C18:1), EC 3.1.3.27
   H2O + Phosphatidylglycerophosphate (dioctadec-11-enoyl, n-C18:1) -> Phosphatidylglycerol (dioctadec-11-enoyl, n-C18:1) + Phosphate  (periplasm)

79. Phospholipase A2 (phosphatidylglycerol, n-C18:1) (periplasm)
   H2O + Phosphatidylglycerol (dioctadec-11-enoyl, n-C18:1) -> 1-Acyl-sn-glycero-3-phosphoglycerol (n-C18:1) + H+ + Octadecenoate (n-C18:1)  (periplasm)

80. Lysophospholipase L1 (2-acylglycerophosphoglycerol, n-C18:1) (periplasm)
   1-Acyl-sn-glycero-3-phosphoglycerol (n-C18:1) + H2O -> Glycerophosphoglycerol + H+ + Octadecenoate (n-C18:1)  (periplasm)

81. Phospholipase A1 (phosphatidate, n-C16:1) (periplasm)
   H2O + 1,2-dihexadec-9-enoyl-sn-glycerol 3-phosphate -> 2-hexadec-9-enoyl-sn-glycerol 3-phosphate + Hexadecenoate (n-C16:1)  (periplasm)

82. Phospholipase A1 (phosphatidate, n-C18:1) (periplasm)
   H2O + 1,2-dioctadec-11-enoyl-sn-glycerol 3-phosphate -> 2-octadec-11-enoyl-sn-glycerol 3-phosphate + Octadecenoate (n-C18:1)  (periplasm)

83. Phospholipase A1 (phosphatidylethanolamine, n-C12:0) (periplasm)
   H2O + Phosphatidylethanolamine (didodecanoyl, n-C12:0) -> 2-Acyl-sn-glycero-3-phosphoethanolamine (n-C12:0) + Dodecanoate (n-C12:0) + H+  (periplasm)

84. Phospholipase A1 (phosphatidylethanolamine, n-C14:0) (periplasm)
   H2O + Phosphatidylethanolamine (ditetradecanoyl, n-C14:0) -> 2-Acyl-sn-glycero-3-phosphoethanolamine (n-C14:0) + H+ + Tetradecanoate (n-C14:0)  (periplasm)

85. Phospholipase A1 (phosphatidylethanolamine, n-C14:1) (periplasm)
   H2O + Phosphatidylethanolamine (ditetradec-7-enoyl, n-C14:1) -> 2-Acyl-sn-glycero-3-phosphoethanolamine (n-C14:1) + H+ + Tetradecenoate (n-C14:1)  (periplasm)

86. Phospholipase A1 (phosphatidylethanolamine, n-C16:0) (periplasm), EC 3.1.1.32
   H2O + Phosphatidylethanolamine (dihexadecanoyl, n-C16:0) -> 2-Acyl-sn-glycero-3-phosphoethanolamine (n-C16:0) + H+ + Hexadecanoate (n-C16:0)  (periplasm)

87. Phospholipase A1 (phosphatidylethanolamine, n-C16:1) (periplasm)
   H2O + Phosphatidylethanolamine (dihexadec-9enoyl, n-C16:1) -> 2-Acyl-sn-glycero-3-phosphoethanolamine (n-C16:1) + H+ + Hexadecenoate (n-C16:1)  (periplasm)

88. Phospholipase A1 (phosphatidylethanolamine, n-C18:0) (periplasm), EC 3.1.1.32
   H2O + Phosphatidylethanolamine (dioctadecanoyl, n-C18:0) -> 2-Acyl-sn-glycero-3-phosphoethanolamine (n-C18:0) + H+ + Octadecanoate (n-C18:0)  (periplasm)

89. Phospholipase A1 (phosphatidylethanolamine, n-C18:1) (periplasm)
   H2O + Phosphatidylethanolamine (dioctadec-11-enoyl, n-C18:1) -> 2-Acyl-sn-glycero-3-phosphoethanolamine (n-C18:1) + H+ + Octadecenoate (n-C18:1)  (periplasm)

90. Phospholipase A1 (phosphatidylglycerol, n-C12:0) (periplasm)
   H2O + Phosphatidylglycerol (didodecanoyl, n-C12:0) -> 2-Acyl-sn-glycero-3-phosphoglycerol (n-C12:0) + Dodecanoate (n-C12:0) + H+  (periplasm)

91. Phospholipase A2 (phosphatidate, n-C16:0) (periplasm), EC 3.1.1.4
   H2O + 1,2-dihexadecanoyl-sn-glycerol 3-phosphate -> 1-hexadecanoyl-sn-glycerol 3-phosphate + H+ + Hexadecanoate (n-C16:0)  (periplasm)

92. Lysophospholipase L1 (2-acylglycerophosphotidate, n-C16:0) (periplasm), EC 3.1.1.5
   1-hexadecanoyl-sn-glycerol 3-phosphate + H2O -> Glycerol 3-phosphate + H+ + Hexadecanoate (n-C16:0)  (periplasm)

93. Phospholipase A2 (phosphatidylethanolamine, n-C12:0) (periplasm)
   H2O + Phosphatidylethanolamine (didodecanoyl, n-C12:0) -> 1-Acyl-sn-glycero-3-phosphoethanolamine (n-C12:0) + Dodecanoate (n-C12:0) + H+  (periplasm)

94. Lysophospholipase L1 (2-acylglycerophosphoethanolamine, n-C12:0) (periplasm)
   1-Acyl-sn-glycero-3-phosphoethanolamine (n-C12:0) + H2O -> Dodecanoate (n-C12:0) + Sn-Glycero-3-phosphoethanolamine + H+  (periplasm)

95. Phospholipase A2 (phosphatidylethanolamine, n-C14:0) (periplasm)
   H2O + Phosphatidylethanolamine (ditetradecanoyl, n-C14:0) -> 1-Acyl-sn-glycero-3-phosphoethanolamine (n-C14:0) + H+ + Tetradecanoate (n-C14:0)  (periplasm)

96. Lysophospholipase L1 (2-acylglycerophosphoethanolamine, n-C14:0) (periplasm)
   1-Acyl-sn-glycero-3-phosphoethanolamine (n-C14:0) + H2O -> Sn-Glycero-3-phosphoethanolamine + H+ + Tetradecanoate (n-C14:0)  (periplasm)

Genes: WP_042160387.1, WP_042162593.1, WP_042162683.1, WP_042163196.1, WP_042162762.1, WP_042160569.1, WP_042162121.1, WP_042162589.1, WP_042166169.1, WP_042161718.1, WP_042162873.1, WP_042166146.1, WP_081735445.1, WP_042165935.1, WP_042163817.1

Subsystem: Glycerophospholipid metabolism